MapMan bin: RNA biosynthesis > transcriptional regulation > transcription factor (ARR-B)
Species: Helianthus annuus
Database: MapMan bin assignment (PLAZA 5.0)
Identifier: 15.5.23
Parent bin: RNA biosynthesis > transcriptional regulation

Genes assigned to this bin (11):
HanXRQChr13g0394431, HanXRQChr11g0353241, HanXRQChr17g0569261, HanXRQChr02g0049071, HanXRQChr06g0167741, HanXRQChr17g0538491, HanXRQChr01g0030181, HanXRQChr10g0314581, HanXRQChr05g0137801, HanXRQChr12g0357301, HanXRQChr12g0364951
